Pathway: Mismatch repair - Thermoflavifilum sp.
KEGG pathway theo03430
Organism: Thermoflavifilum sp. (Prokaryotes > Bacteria > Bacteroidota > Thermoflavifilum)
Genes are placed on KEGG's reference pathway by orthology. The organism may not use every step.
Class: Genetic Information Processing > Replication and repair

DNA mismatch repair (MMR) is a highly conserved biological pathway that plays a key role in maintaining genomic stability. MMR corrects DNA mismatches generated during DNA replication, thereby preventing mutations from becoming permanent in dividing cells. MMR also suppresses homologous recombination and was recently shown to play a role in DNA damage signaling. Defects in MMR are associated with genome-wide instability, predisposition to certain types of cancer including HNPCC, resistance to certain chemotherapeutic agents, and abnormalities in meiosis and sterility in mammalian systems. The Escherichia coli MMR pathway has been extensively studied and is well characterized. In E. coli, the mismatch-activated MutS-MutL-ATP complex licenses MutH to incise the nearest unmethylated GATC sequence. UvrD and an exonuclease generate a gap. This gap is filled by pol III and DNA ligase. The GATC sites are then methylated by Dam. Several human MMR proteins have been identified based on their homology to E. coli MMR proteins. These include human homologs of MutS and MutL. Although E. coli MutS and MutL proteins are homodimers, human MutS and MutL homologs are heterodimers. The role of hemimethylated dGATC sites as a signal for strand discrimination is not conserved from E. coli to human. Human MMR is presumed to be nick-directed in vivo, and is thought to discriminate daughter and template strands using a strand-specific nick.

## Genes
  mutS (IMW88_01190): DNA mismatch repair protein MutS [K03555]
  mutL (IMW88_03135): DNA mismatch repair endonuclease MutL [K03572]
  IMW88_04895: ATP-dependent helicase [K03657; EC 5.6.2.4]
  IMW88_04915: exodeoxyribonuclease V subunit gamma [K03657; EC 5.6.2.4]
  xseA (IMW88_07885): exodeoxyribonuclease VII large subunit [K03601; EC 3.1.11.6]
  xseB (IMW88_07890): exodeoxyribonuclease VII small subunit [K03602; EC 3.1.11.6]
  recJ (IMW88_07030): single-stranded-DNA-specific exonuclease RecJ [K07462; EC 3.1.-.-]
  ssb (IMW88_04550): single-stranded DNA-binding protein [K03111]
  dnaE (IMW88_08615): DNA polymerase III subunit alpha [K02337; EC 2.7.7.7]
  dnaN (IMW88_04120): DNA polymerase III subunit beta [K02338; EC 2.7.7.7]
  dnaX (IMW88_05445): DNA polymerase III subunit gamma/tau [K02343; EC 2.7.7.7]
  holA (IMW88_08285): DNA polymerase III subunit delta [K02340; EC 2.7.7.7]
  IMW88_04995: hypothetical protein [K02341; EC 2.7.7.7]
  IMW88_07810: 3'-5' exonuclease [K02342; EC 2.7.7.7]
  ligA (IMW88_05140): NAD-dependent DNA ligase LigA [K01972; EC 6.5.1.2]
  IMW88_11695: DNA adenine methylase [K06223; EC 2.1.1.72]
